Fatty acid elongation in Ignicoccus hospitalis KIN4/I
Subsystem of KBase model GCF_000017945.1, a genome-scale metabolic model of Ignicoccus hospitalis KIN4/I. It holds 12 reactions and 2 genes.
The model file names no subsystems; reactions are grouped by the subsystem or pathway that their identifiers have in BiGG, VMH, KEGG or MetaCyc, so a group may be only a fragment of its pathway.

1. (S)-3-Hydroxyhexadecanoyl-CoA:NAD+ oxidoreductase (rxn03239_c0), EC 1.1.1.211, 1.1.1.35
   NAD + (S)-3-Hydroxyhexadecanoyl-CoA ⇌ NADH + H+ + 3-Oxopalmitoyl-CoA  (cytosol)
   Genes: IGNI_RS05445

2. myristoyl-CoA:acetylCoA C-myristoyltransferase (rxn02804_c0), EC 2.3.1.155, 2.3.1.16
   Acetyl-CoA + Myristoyl-CoA ⇌ CoA + 3-Oxopalmitoyl-CoA  (cytosol)
   Genes: IGNI_RS07270

3. Hexanoyl-CoA:acetyl-CoA C-acyltransferase (rxn03248_c0), EC 2.3.1.16
   Acetyl-CoA + Hexanoyl-CoA ⇌ CoA + 3-Oxooctanoyl-CoA  (cytosol)
   Genes: IGNI_RS07270

4. (S)-Hydroxyoctanoyl-CoA:NAD+ oxidoreductase (rxn03246_c0), EC 1.1.1.211, 1.1.1.35
   NAD + (S)-Hydroxyoctanoyl-CoA ⇌ NADH + H+ + 3-Oxooctanoyl-CoA  (cytosol)
   Genes: IGNI_RS05445

5. (S)-3-Hydroxytetradecanoyl-CoA:NAD+ oxidoreductase (rxn06777_c0), EC 1.1.1.211, 1.1.1.35
   NAD + (S)-3-Hydroxytetradecanoyl-CoA ⇌ NADH + H+ + 3-Oxotetradecanoyl-CoA  (cytosol)
   Genes: IGNI_RS05445

6. Lauroyl-CoA:acetyl-CoA C-acyltransferase (rxn06510_c0), EC 2.3.1.16
   Acetyl-CoA + Lauroyl-CoA ⇌ CoA + 3-Oxotetradecanoyl-CoA  (cytosol)
   Genes: IGNI_RS07270

7. (S)-Hydroxydecanoyl-CoA:NAD+ oxidoreductase (rxn03244_c0), EC 1.1.1.211, 1.1.1.35
   NAD + (S)-Hydroxydecanoyl-CoA ⇌ NADH + H+ + 3-Oxodecanoyl-CoA  (cytosol)
   Genes: IGNI_RS05445

8. Octanoyl-CoA:acetyl-CoA C-acyltransferase (rxn02680_c0), EC 2.3.1.16
   Acetyl-CoA + Octanoyl-CoA ⇌ CoA + 3-Oxodecanoyl-CoA  (cytosol)
   Genes: IGNI_RS07270

9. Decanoyl-CoA:acetyl-CoA C-acyltransferase (rxn03243_c0), EC 2.3.1.16
   Acetyl-CoA + Decanoyl-CoA ⇌ CoA + 3-Oxododecanoyl-CoA  (cytosol)
   Genes: IGNI_RS07270

10. (S)-3-Hydroxydodecanoyl-CoA:NAD+ oxidoreductase (rxn03242_c0), EC 1.1.1.211, 1.1.1.35
   NAD + (S)-3-Hydroxydodecanoyl-CoA ⇌ NADH + H+ + 3-Oxododecanoyl-CoA  (cytosol)
   Genes: IGNI_RS05445

11. (S)-Hydroxyhexanoyl-CoA:NAD+ oxidoreductase (rxn03249_c0), EC 1.1.1.211, 1.1.1.35
   NAD + (S)-Hydroxyhexanoyl-CoA ⇌ NADH + H+ + 3-Oxohexanoyl-CoA  (cytosol)
   Genes: IGNI_RS05445

12. butanoyl-CoA:acetyl-CoA C-butanoyltransferase (rxn00874_c0), EC 2.3.1.16, 2.3.1.9
   Acetyl-CoA + Butyryl-CoA ⇌ CoA + 3-Oxohexanoyl-CoA  (cytosol)
   Genes: IGNI_RS07270 or IGNI_RS07270